Lipoprotein biosynthesis (signal peptide cleavage) in Aequorivita antarctica

Class: Protein modification. Proteins placed by automatic annotation (unreviewed entries).

Other members. Genes: lspA (ESU54_06365, A0A5C6Z368)
